Organism: Rattus norvegicus (translated from human by orthology)

Regulation collected from pathway and interaction resources:
- Myc (Myc proto-oncogene protein) inhibits [this gene product] [SPIKE; PMID 17093053]

Target: LOC120093819
Identifier: A0A8I6G5V5